Fatty acid biosynthesis in Thiospirillum jenense

Class: Lipid metabolism. Proteins placed by automatic annotation (unreviewed entries).

Member: enoyl-[acyl-carrier-protein] reductase (NADH) (EC 1.3.1.9). Genes: HUK38_04370 (A0A839H703)
  a 2,3-saturated acyl-[ACP] + NAD(+) = a (2E)-enoyl-[ACP] + NADH + H(+) [RHEA:10240]
Member: beta-ketoacyl-[acyl-carrier-protein] synthase III (EC 2.3.1.180). Genes: fabH (HUK38_07405, A0A839HG17)
  malonyl-[ACP] + acetyl-CoA + H(+) = 3-oxobutanoyl-[ACP] + CO2 + CoA [RHEA:12080]
Member: 3-hydroxyacyl-[acyl-carrier-protein] dehydratase (EC 4.2.1.59); trans-2-decenoyl-[acyl-carrier-protein] isomerase (EC 5.3.3.14). Genes: fabA (HUK38_06465, A0A839HEQ7)
  a (3R)-hydroxyacyl-[ACP] = a (2E)-enoyl-[ACP] + H2O [RHEA:13097]
  (3R)-hydroxydecanoyl-[ACP] = (2E)-decenoyl-[ACP] + H2O [RHEA:41860]
  (2E)-decenoyl-[ACP] = (3Z)-decenoyl-[ACP] [RHEA:23568]
Member: 3-oxoacyl-[acyl-carrier-protein] reductase (EC 1.1.1.100). Genes: fabG (HUK38_07395, A0A839HA66)
  a (3R)-hydroxyacyl-[ACP] + NADP(+) = a 3-oxoacyl-[ACP] + NADPH + H(+) [RHEA:17397]
Member: beta-ketoacyl-[acyl-carrier-protein] synthase I (EC 2.3.1.41); beta-ketoacyl-[acyl-carrier-protein] synthase II (EC 2.3.1.179). Genes: fabF (HUK38_07385, A0A839HA84)
  a fatty acyl-[ACP] + malonyl-[ACP] + H(+) = a 3-oxoacyl-[ACP] + holo-[ACP] + CO2 [RHEA:22836]
  (9Z)-hexadecenoyl-[ACP] + malonyl-[ACP] + H(+) = 3-oxo-(11Z)-octadecenoyl-[ACP] + holo-[ACP] + CO2 [RHEA:55040]
Other members. Genes: acpP (HUK38_07390, A0A839HBW7), HUK38_11020 (A0A839HCR9), HUK38_03375 (A0A839HFZ9)
